Purine biosynthesis in Afipia carboxidovorans OM5

Genome GCF_000218565.1 (Alphaproteobacteria); 17 of 20 orthologous groups present.

- PurF, Glutamine phosphoribosylpyrophosphate amidotransferase (COG0034; EC 2.4.2.14): OCA5_RS08395 (WP_012563521.1, 501 aa)
  5-phospho-beta-D-ribosylamine + L-glutamate + diphosphate = 5-phospho-alpha-D-ribose 1-diphosphate + L-glutamine + H2O
- PurD, Phosphoribosylamine-glycine ligase (COG0151; EC 6.3.4.13): OCA5_RS04385 (WP_012564376.1, 421 aa)
  5-phospho-beta-D-ribosylamine + glycine + ATP = N(1)-(5-phospho-beta-D-ribosyl)glycinamide + ADP + phosphate + H(+)
- PurN, Folate-dependent phosphoribosylglycinamide formyltransferase (COG0299; EC 2.1.2.2): OCA5_RS08570 (WP_012563483.1, 217 aa)
  N(1)-(5-phospho-beta-D-ribosyl)glycinamide + (6R)-10-formyltetrahydrofolate = N(2)-formyl-N(1)-(5-phospho-beta-D-ribosyl)glycinamide + (6S)-5,6,7,8-tetrahydrofolate + H(+)
- PurU, Formyltetrahydrofolate hydrolase (COG0788; EC 3.5.1.10): OCA5_RS13410 (WP_012562476.1, 287 aa)
  (6R)-10-formyltetrahydrofolate + H2O = (6S)-5,6,7,8-tetrahydrofolate + formate + H(+)
- PurL1, Phosphoribosylformylglycinamidine (FGAM) synthase, synthetase domain (COG0046; EC 6.3.5.3): OCA5_RS12790 (WP_013913248.1, 735 aa)
  N(2)-formyl-N(1)-(5-phospho-beta-D-ribosyl)glycinamide + L-glutamine + ATP + H2O = 2-formamido-N(1)-(5-O-phospho-beta-D-ribosyl)acetamidine + L-glutamate + ADP + phosphate + H(+)
- PurL2, Phosphoribosylformylglycinamidine (FGAM) synthase, glutamine amidotransferase domain (COG0047; EC 6.3.5.3): OCA5_RS12795 (WP_012562612.1, 233 aa)
  N(2)-formyl-N(1)-(5-phospho-beta-D-ribosyl)glycinamide + L-glutamine + ATP + H2O = 2-formamido-N(1)-(5-O-phospho-beta-D-ribosyl)acetamidine + L-glutamate + ADP + phosphate + H(+)
- PurS, Phosphoribosylformylglycinamidine (FGAM) synthase, PurS subunit (COG1828; EC 6.3.5.3): OCA5_RS12800 (WP_012562611.1, 80 aa)
  N(2)-formyl-N(1)-(5-phospho-beta-D-ribosyl)glycinamide + L-glutamine + ATP + H2O = 2-formamido-N(1)-(5-O-phospho-beta-D-ribosyl)acetamidine + L-glutamate + ADP + phosphate + H(+)
- PurM, Phosphoribosylaminoimidazole (AIR) synthetase (COG0150; EC 6.3.3.1): OCA5_RS08575 (WP_012563482.1, 356 aa)
  2-formamido-N(1)-(5-O-phospho-beta-D-ribosyl)acetamidine + ATP = 5-amino-1-(5-phospho-beta-D-ribosyl)imidazole + ADP + phosphate + H(+)
- PurK, Phosphoribosylaminoimidazole carboxylase (NCAIR synthetase) (COG0026; EC 6.3.4.18): OCA5_RS14405 (WP_012562268.1, 365 aa)
  5-amino-1-(5-phospho-beta-D-ribosyl)imidazole + hydrogencarbonate + ATP = 5-carboxyamino-1-(5-phospho-D-ribosyl)imidazole + ADP + phosphate + 2 H(+)
- PurE, Phosphoribosylcarboxyaminoimidazole (NCAIR) mutase (COG0041; EC 5.4.99.18): OCA5_RS14400 (WP_012562269.1, 158 aa)
  5-carboxyamino-1-(5-phospho-D-ribosyl)imidazole + H(+) = 5-amino-1-(5-phospho-D-ribosyl)imidazole-4-carboxylate
- PurC, Phosphoribosylaminoimidazole-succinocarboxamide (SAICAR) synthase (COG0152; EC 6.3.2.6): OCA5_RS12805 (WP_148261431.1, 255 aa)
  5-amino-1-(5-phospho-D-ribosyl)imidazole-4-carboxylate + L-aspartate + ATP = (2S)-2-[5-amino-1-(5-phospho-beta-D-ribosyl)imidazole-4-carboxamido]succinate + ADP + phosphate + 2 H(+)
- PurB, Adenylosuccinate lyase (COG0015; EC 4.3.2.2): OCA5_RS12740 (WP_012562623.1, 435 aa)
  (1) N(6)-(1,2-dicarboxyethyl)-AMP = fumarate + AMP. (2) (2S)-2-[5-amino-1-(5-phospho-beta-D-ribosyl)imidazole-4-carboxamido]succinate = 5-amino-1-(5-phospho-beta-D-ribosyl)imidazole-4-carboxamide + fumarate
- PurH, Phosphoribosylaminoimidazolecarboxamide formyltransferase (AICAR transformylase) (COG0138; EC 2.1.2.3): OCA5_RS00955 (WP_012561515.1, 530 aa)
  (6R)-10-formyltetrahydrofolate + 5-amino-1-(5-phospho-beta-D-ribosyl)imidazole-4-carboxamide = 5-formamido-1-(5-phospho-D-ribosyl)imidazole-4-carboxamide + (6S)-5,6,7,8-tetrahydrofolate
- PurA, Adenylosuccinate synthase (COG0104; EC 6.3.4.4): OCA5_RS04800 (WP_013912890.1, 430 aa)
  IMP + L-aspartate + GTP = N(6)-(1,2-dicarboxyethyl)-AMP + GDP + phosphate + 2 H(+)
- GuaB, IMP dehydrogenase/GMP reductase (COG0516; EC 1.1.1.205): OCA5_RS07985 (WP_012563609.1, 496 aa)
  IMP + NAD(+) + H2O = XMP + NADH + H(+)
- GuaA1, GMP synthase, glutamine amidotransferase domain (COG0518; EC 6.3.5.2): OCA5_RS06030 (WP_012564022.1, 241 aa), OCA5_RS08000 (WP_012563606.1, 531 aa)
  XMP + L-glutamine + ATP + H2O = GMP + L-glutamate + AMP + diphosphate + 2 H(+)
- GuaA2, GMP synthase, PP-ATPase domain/subunit (COG0519; EC 6.3.5.2): OCA5_RS08000 (WP_012563606.1, 531 aa)
  XMP + L-glutamine + ATP + H2O = GMP + L-glutamate + AMP + diphosphate + 2 H(+)
Not found in this genome: PurT (COG0027), PurP (COG1759), PurO (COG3363)
